Gut microbiome atlas model msp_0811, a genome-scale metabolic model of [Staphylococcus] sp. CAG:324 (metagenomic species pangenome msp_0811): subsystems with one or two reactions
The model file names no subsystems; reactions are grouped by the subsystem or pathway that their identifiers have in BiGG, VMH, KEGG or MetaCyc, so a group may be only a fragment of its pathway.

(aminomethyl)phosphonate degradation
- H2O + PPi => 2 Phosphate + 2 H+ in the cytosol. Pyrophosphate phosphohydrolase (EC 3.6.1.1), no gene assigned.

nylon-6 oligomer degradation
- H2O + N-(6-Aminohexanoyl)-6-aminohexanoate <=> 2 Epsilcapramine in the cytosol. N-(6-Aminohexanoyl)-6-aminohexanoate amidohydrolase (EC 3.5.1.46), no gene assigned.

superoxide radicals degradation
- 2 O2- => O2 + H2O2 in the cytosol. Superoxide:superoxide oxidoreductase (EC 1.15.1.1), no gene assigned.

Pentose and glucuronate interconversions
- UTP + Glucose-1-phosphate <=> PPi + UDP-glucose in the cytosol. UTP:alpha-D-glucose-1-phosphate uridylyltransferase (EC 2.7.7.9), no gene assigned.
- ATP + L-Lyxulose <=> ADP + L-Xylulose 1-phosphate in the cytosol. ATP:L-rhamnulose 1-phosphotransferase (EC 2.7.1.5), no gene assigned.

Carbon fixation pathways in prokaryotes
- Acetyl-CoA + Oxaloacetate => (3S)-Citryl-CoA in the cytosol. (3S)-Citryl-CoA oxaloacetate-lyase (EC 4.1.3.34), no gene assigned.

Glutathione metabolism
- H2O + GSH <=> L-Glutamate + Cys-Gly in the cytosol. glutathione hydralase (periplasmic) (EC 2.3.2.2, 3.4.11.4), no gene assigned.
- H2O + Cys-Gly <=> Glycine + L-Cysteine in the cytosol. membrane alanyl aminopeptidase (EC 3.4.11.2, 3.4.11.1, 3.4.11.23, 3.4.13.3), no gene assigned.

trehalose biosynthesis I
- UDP-glucose + D-glucose-6-phosphate <=> UDP + Trehalose 6-phosphate in the cytosol. UDPglucose:D-glucose-6-phosphate 1-alpha-D-glucosyltransferase (EC 2.4.1.15), no gene assigned.

Carbon fixation in photosynthetic organisms
- D-fructose-6-phosphate + Glyceraldehyde3-phosphate <=> D-Xylulose5-phosphate + D-Erythrose4-phosphate in the cytosol. D-Fructose 6-phosphate:D-glyceraldehyde-3-phosphate glycolaldehyde (EC 2.2.1.1), no gene assigned.
- Sedoheptulose 1,7-bisphosphate <=> Glycerone-phosphate + D-Erythrose4-phosphate in the cytosol. Sedoheptulose 1,7-bisphosphate D-glyceraldehyde-3-phosphate-lyase (EC 4.1.2.13), no gene assigned.

Synthesis and degradation of ketone bodies
- HMG-CoA <=> Acetyl-CoA + Acetoacetate in the cytosol. (S)-3-Hydroxy-3-methylglutaryl-CoA acetoacetate-lyase (EC 4.1.3.4), no gene assigned.

succinoglycan biosynthesis
- UDP-galactose + Undecaprenylphosphate <=> UMP + alpha-D-Galactosyl-diphosphoundecaprenol in the cytosol. UDP galactose:undecaprenyl-phosphate galactose phosphotransferase (EC 2.7.8.6), no gene assigned.

Inositol phosphate metabolism
- Glycerone-phosphate + 3-Oxopropanoate => DKHP in the cytosol. 5-Dehydro-2-deoxy-D-glyconate-6-phosphate (EC 4.1.2.29, 4.1.2.13), no gene assigned.
- 2-Inosose => H2O + DKDI in the cytosol. 2,4,6/3,5-Pentahydroxycyclohexanone hydro-lyase (EC 4.2.1.44), no gene assigned.

sedoheptulose bisphosphate bypass
- ATP + Sedoheptulose7-phosphate => ADP + Sedoheptulose 1,7-bisphosphate in the cytosol. ATP:Sedoheptulose 7-phosphate 1-phosphotransferase (EC 2.7.1.11), no gene assigned.

L-lysine biosynthesis I
- Pyruvate + L-Aspartate4-semialdehyde => 2 H2O + H+ + Dihydrodipicolinate in the cytosol. L-Aspartate-4-semialdehyde hydro-lyase (adding pyruvate and (EC 4.2.1.52), no gene assigned.

Phosphonate and phosphinate metabolism
- CTP + H+ + 2-Trimethylaminoethylphosphonate <=> PPi + CMP-2-trimethylaminoethylphosphonate in the cytosol. CTP:choline-phosphate cytidylyltransferase (EC 2.7.7.15), no gene assigned.

Tyrosine metabolism
- ATP + CoA + H+ + 4-Hydroxyphenylacetate => PPi + AMP + 4-Hydroxyphenylacetyl-CoA in the cytosol. 4-Hydroxyphenylacetate:CoA ligase (AMP-forming) (EC 6.2.1.30, 6.2.1.-), no gene assigned.
- NADH + H+ + 3,4-Dihydroxymandelaldehyde => NAD + 3,4-Dihydroxyphenylethyleneglycol in the cytosol. 3,4-Dihydroxyphenylethyleneglycol:NAD+ oxidoreductase (EC 1.1.1.1), no gene assigned.

methylglyoxal degradation VI
- NADH + H+ + D-Lactaldehyde => NAD + (R)-1,2-Propanediol in the cytosol. (R)-Propane-1,2-diol:NAD+ oxidoreductase (EC 1.1.1.77), no gene assigned.

Lysine degradation
- Glycine + 4-Trimethylammoniobutanal <=> 3-Hydroxy-N6,N6,N6-trimethyl-L-lysine in the cytosol. 5,10-Methylenetetrahydrofolate:glycine hydroxymethyltransferase (EC 2.1.2.1, 4.1.2.-), no gene assigned.

superpathway of seleno-compound metabolism
- O-Acetyl-L-serine + Selenide <=> Acetate + H+ + Selenocysteine in the cytosol. O3-Acetyl-L-serine acetate-lyase (adding hydrogen sulfide) (EC 2.5.1.47), no gene assigned.

D-Arginine and D-ornithine metabolism
- H2O + NADP + 2,4-Diaminopentanoate <=> NADPH + NH3 + H+ + 2-Amino-4-oxopentanoate in the cytosol. D-threo-2,4-diaminopentanoate:NADP+ oxidoreductase(phosphorylating) (EC 1.2.1.12, 1.4.1.12), no gene assigned.

lactose degradation II
- H2O + 3-Ketolactose => beta-D-Glucose + 3-Keto-beta-D-galactose in the cytosol. 3-Ketolactose galactohydrolase (EC 3.2.1.23), no gene assigned.

Selenocompound metabolism
- ATP + Selenate <=> PPi + Adenylylselenate in the cytosol. ATP:sulfate adenylyltransferase (EC 2.7.7.4), no gene assigned.
- 3 NADPH + 3 H+ + Selenite => 3 H2O + 3 NADP + Selenide in the cytosol. Hydrogen selenide:NADP+ oxidoreductase (EC 1.8.1.-), no gene assigned.

Ethylbenzene degradation
- H2O + 2-Hydroxy-6-oxo-octa-2,4-dienoate => H+ + Propionate + Oxopent-4-enoate in the cytosol. 2-Hydroxy-6-oxo-octa-2,4-dienoate acylhydrolase (EC 3.7.1.-), no gene assigned.

Ascorbate and aldarate metabolism
- D-Mucic acid => H2O + 5-Dehydro-4-deoxy-D-glucarate in the cytosol. D-galactarate hydro-lyase (EC 4.2.1.42), no gene assigned.

Xylene degradation
- H2O + 2-Hydroxy-5-methyl-cis,cis-muconic semialdehyde => Formate + H+ + 2-Hydroxy-cis-hex-2,4-dienoate in the cytosol. 2-Hydroxy-5-methyl-cis,cis-muconic-semialdehyde formylhydrolase (EC 3.7.1.9), no gene assigned.

Polyketide sugar unit biosynthesis
- 2 S-Adenosyl-L-methionine + dTDP-3-amino-3,6-dideoxy-D-glucose => 2 S-Adenosyl-homocysteine + 2 H+ + dTDP-D-mycaminose in the cytosol. rxn04301 (EC 2.1.1.235), no gene assigned.

Isoflavonoid biosynthesis
- NADPH + H+ + 2'-Hydroformononetin <=> NADP + Vestitone in the cytosol. vestitone:NADP+ oxidoreductase (EC 1.3.1.45), no gene assigned.

Biosynthesis of ansamycins
- ribose-5-phosphate + Aminofructose 6-phosphate => Sedoheptulose7-phosphate + Iminoerythrose 4-phosphate in the cytosol. sedoheptulose-7-phosphate:D-glyceraldehyde-3-phosphate (EC 2.2.1.1), no gene assigned.

Biosynthesis of vancomycin group antibiotics
- S-Adenosyl-L-methionine + dTDP-3-amino-2,3,6-trideoxy-D-threo-hexopyranos-4-ulose => S-Adenosyl-homocysteine + H+ + dTDP-3-amino-2,3,6-trideoxy-C-methyl-D-erythro-hexopyranos-4-ulose in the cytosol. rxn04476, no gene assigned.

Bisphenol degradation
- Acetate + Quinol => H2O + 4-Hydroxyphenylacetate in the cytosol. aryl-ester hydrolase (EC 3.1.1.2), no gene assigned.

Naphthalene degradation
- NADH + H+ + 1-Naphthaldehyde => NAD + 1-Naphthalenemethanol in the cytosol. alcohol:NAD+ oxidoreductase (EC 1.1.1.1), no gene assigned.
- NADH + H+ + 2-Naphthaldehyde => NAD + (2-Naphthyl)methanol in the cytosol. alcohol:NAD+ oxidoreductase (EC 1.1.1.1), no gene assigned.

2'-deoxymugineic acid phytosiderophore biosynthesis
- 2-Oxoglutarate + Nicotianamine <=> L-Glutamate + 3''-Deamino-3''-oxonicotianamine in the cytosol. nicotianamine:2-oxoglutarate aminotransferase (EC 2.6.1.80), no gene assigned.

long-chain fatty acid activation
- ATP + CoA + H+ + Myristic acid => PPi + AMP + Myristoyl-CoA in the cytosol. fatty-acid--CoA ligase (tetradecanoate) (EC 6.2.1.3), no gene assigned.

Fatty Acid Degradation
- NADH + H+ + RCHO => NAD + 1-Alcohol in the cytosol. primary_alcohol:NAD+ oxidoreductase (EC 1.1.1.1, 1.1.1.71), no gene assigned.
- NAD + Reduced rubredoxin <=> NADH + H+ + Oxidized rubredoxin in the cytosol. Rubredoxin:NAD+ oxidoreductase (EC 1.18.1.1, 1.18.1.4), no gene assigned.

S-adenosyl-L-methionine cycle I
- S-Ribosylhomocysteine => Homocysteine + 4-5-dihydroxy-2-3-pentanedione in the cytosol. S-(5-deoxy-D-ribos-5-yl)-L-homocysteine homocysteine-lyase (EC 4.4.1.21), no gene assigned.

Ether lipid metabolism
- Acyl-CoA + 1-Alkyl-sn-glycero-3-phosphate => CoA + 2-Acyl-1-alkyl-sn-glycero-3-phosphate in the cytosol. Acetyl-CoA:1-alkyl-sn-glycero-3-phosphate 2-O-acetyltransferase (EC 2.3.1.51), no gene assigned.

Glycosphingolipid biosynthesis - ganglio series
- H2O + GM2 => N-Acetyl-D-chondrosamine + GM3 in the cytosol. N-Acetyl-D-galactosaminyl-(N-acetylneuraminyl)-D-galactosyl-D- (EC 3.2.1.52), no gene assigned.

Penicillin and cephalosporin biosynthesis
- H2O + Penam => H+ + Penicilloic acid in the cytosol. Penicillin hydrolase (EC 3.5.2.6), no gene assigned.

UREA CYCLE
- 2 ATP + NH3 + H2CO3 => 2 ADP + Phosphate + H+ + Carbamoylphosphate in the cytosol. rxn07456 (EC 6.3.5.5), no gene assigned.

vancomycin resistance I
- H2O + Ala-Ala <=> 2 D-Alanine in the cytosol. D-Ala-D-Ala dipeptidase (EC 3.4.13.22, 3.4.17.14), no gene assigned.

Biosynthesis of unsaturated fatty acids
- NADPH + H+ + 3-Oxostearoyl-CoA => NADP + 3-Hydroxystearoyl-CoA in the cytosol. rxn07573 (EC 1.1.1.-), no gene assigned.

superpathway of fatty acid biosynthesis II (plant)
- NADH + H+ + (2E)-Hexadecenoyl-[acp] => NAD + Palmitoyl-ACP in the cytosol. enoyl-[acyl-carrier-protein] reductase (NADH) (n-C16:0) (EC 1.3.1.9), no gene assigned.

spermine and spermidine degradation I
- Acetyl-CoA + Spermidine => CoA + H+ + N1-Acetylspermidine in the cytosol. Spermidine acetyltransferase (EC 2.3.1.57), no gene assigned.

superpathway of phospholipid biosynthesis I (bacteria)
- Glycerol-3-phosphate + strcoa => CoA + 1-octadecanoyl-sn-glycerol 3-phosphate in the cytosol. stearoyl-glycerol-3-phosphate O-acyltransferase (EC 2.3.1.15), no gene assigned.

fructoselysine and psicoselysine degradation
- ATP + fructoselysine => ADP + Fructoselysine 6-phosphate in the cytosol. rxn11510 (EC 2.7.1.-), no gene assigned.

Drug metabolism - cytochrome P450
- GSH + Aldophosphamide <=> H2O + 4-Glutathionyl cyclophosphamide in the cytosol. aldophosphamide:glutathione R-transferase (EC 2.5.1.18), no gene assigned.
- H2O + Monoethylglycinexylidide <=> H+ + 2,6-DMA + N-Ethylglycine in the cytosol. Monoethylglycinexylidide amidohydrolase (EC 3.1.1.1), no gene assigned.

Fluorobenzoate degradation
- GSH + R-CN <=> H+ + HCN + R-S-Glutathione in the cytosol. Glutathione S-transferase (EC 2.5.1.18), no gene assigned.

Chloroalkane and chloroalkene degradation
- NAD + trans-3-Chloro-2-propene-1-ol <=> NADH + H+ + 3-Chloroallyl aldehyde in the cytosol. trans-3-Chloro-2-propene-1-ol:NAD+ oxidoreductase (EC 1.1.1.1), no gene assigned.
- NAD + cis-3-Chloro-2-propene-1-ol <=> NADH + H+ + cis-3-Chloroallyl aldehyde in the cytosol. cis-3-Chloro-2-propene-1-ol:NAD+ oxidoreductase (EC 1.1.1.1), no gene assigned.

ATP biosynthesis
- ADP [cytosol] + Phosphate [cytosol] + 4 H+ [extracellularC] => H2O [cytosol] + ATP [cytosol] + 3 H+ [cytosol]. ATP synthase (four protons for one ATP) (periplasm) (EC 3.6.3.14, 7.1.2.2), no gene assigned.

L-leucine degradation I
- ADP + Phosphate + Isovaleryl-CoA => ATP + CoA + Isovaleric acid in the cytosol. 4-Methyl-2-oxopentanoate:NAD+ oxidoreductase (EC 1.2.1.25), no gene assigned.